L-proline degradation into L-glutamate in Staphylococcus aureus subsp. aureus USA300

Class: Amino-acid degradation. Proteins placed by automatic annotation (unreviewed entries).

Sub-pathway: L-glutamate from L-proline
Step 1 of 2: proline dehydrogenase (EC 1.5.5.2). Genes: putA (SAUSA300_1711, A0A0H2XHP8)
  L-proline + a quinone = (S)-1-pyrroline-5-carboxylate + a quinol + H(+) [RHEA:23784]
